GMP biosynthesis in Leeuwenhoekiella aestuarii

Class: Purine metabolism. Proteins placed by automatic annotation (unreviewed entries).

Sub-pathway: GMP from XMP (L-Gln route)
Step 1 of 1: GMP synthase (glutamine-hydrolyzing) (EC 6.3.5.2). Genes: guaA (DSM04_102601, A0A4Q0NYH9)
  XMP + L-glutamine + ATP + H2O = GMP + L-glutamate + AMP + diphosphate + 2 H(+) [RHEA:11680]
